# Thiamine metabolism - Aromatoleum bremense
KEGG pathway abre00730
Organism: Aromatoleum bremense (Prokaryotes > Bacteria > Betaproteobacteria > Aromatoleum)
Derived from the reference map by orthology, which does not show that the pathway is active here.
Class: Metabolism > Metabolism of cofactors and vitamins

Thiamine biosynthesis, prokaryotes, AIR (+ DXP/tyrosine) => TMP/TPP (module M00127, partly present)
1) Sulfur-carrier protein => Adenylyl-[sulfur-carrier protein]. Reaction R07459. No gene is listed for this step.
2) Adenylyl-[sulfur-carrier protein] => Thiocarboxy-[sulfur-carrier protein]. Reaction R07461. No gene is listed for this step.
3) New starting compound: L-Tyrosine => Iminoglycine. Reaction R10246. No gene is listed for this step.
4) 1-Deoxy-D-xylulose 5-phosphate + Iminoglycine + Thiocarboxy-[sulfur-carrier protein] => 2-[(2R,5Z)-2-Carboxy-4-methylthiazol-5(2H)-ylidene]ethyl phosphate. 1-Deoxy-D-xylulose 5-phosphate + Iminoglycine + Thiocarboxy-[sulfur-carrier protein] <=> 2-[(2R,5Z)-2-Carboxy-4-methylthiazol-5(2H)-ylidene]ethyl phosphate + Sulfur-carrier protein + 2 H2O (R10247, EC 2.8.1.10). Catalysed by thiazole synthase: thiG (pbN1_20670).
5) 2-[(2R,5Z)-2-Carboxy-4-methylthiazol-5(2H)-ylidene]ethyl phosphate => 2-(2-Carboxy-4-methylthiazol-5-yl)ethyl phosphate. Reaction R09977. No gene is listed for this step.
6) New starting compound: Aminoimidazole ribotide => 4-Amino-2-methyl-5-(phosphooxymethyl)pyrimidine. Aminoimidazole ribotide + S-Adenosyl-L-methionine <=> 4-Amino-2-methyl-5-(phosphooxymethyl)pyrimidine + 5'-Deoxyadenosine + L-Methionine + Formate + CO (R03472, EC 4.1.99.17). Catalysed by phosphomethylpyrimidine synthase: thiC (pbN1_25830).
7) 4-Amino-2-methyl-5-(phosphooxymethyl)pyrimidine => 4-Amino-5-hydroxymethyl-2-methylpyrimidine diphosphate. ATP + 4-Amino-2-methyl-5-(phosphooxymethyl)pyrimidine <=> ADP + 4-Amino-5-hydroxymethyl-2-methylpyrimidine diphosphate (R04509, EC 2.7.4.7). Catalysed by hydroxymethylpyrimidine/phosphomethylpyrimidine kinase: pbN1_25680, thiD (pbN1_25840).
8) 4-Amino-5-hydroxymethyl-2-methylpyrimidine diphosphate + 2-(2-Carboxy-4-methylthiazol-5-yl)ethyl phosphate => Thiamin monophosphate. 4-Amino-5-hydroxymethyl-2-methylpyrimidine diphosphate + 2-(2-Carboxy-4-methylthiazol-5-yl)ethyl phosphate <=> Thiamin monophosphate + Diphosphate + CO2 (R10712, EC 2.5.1.3). Catalysed by thiamine-phosphate pyrophosphorylase: thiE (pbN1_25690).
9) Thiamin monophosphate => Thiamin diphosphate. ATP + Thiamin monophosphate <=> ADP + Thiamin diphosphate (R00617, EC 2.7.4.16). Catalysed by thiamine-monophosphate kinase: thiL (pbN1_15740).

Thiamine salvage pathway, HMP/HET => TMP (module M00899, partly present)
1) 5-(2-Hydroxyethyl)-4-methylthiazole => 4-Methyl-5-(2-phosphooxyethyl)thiazole. Reaction R04448. No gene is listed for this step.
2) New starting compound: 4-Amino-5-hydroxymethyl-2-methylpyrimidine => 4-Amino-2-methyl-5-(phosphooxymethyl)pyrimidine. ATP + 4-Amino-5-hydroxymethyl-2-methylpyrimidine <=> ADP + 4-Amino-2-methyl-5-(phosphooxymethyl)pyrimidine (R03471, EC 2.7.1.49). Catalysed by hydroxymethylpyrimidine/phosphomethylpyrimidine kinase: pbN1_25680, thiD.
3) 4-Amino-2-methyl-5-(phosphooxymethyl)pyrimidine => 4-Amino-5-hydroxymethyl-2-methylpyrimidine diphosphate. Reaction R04509 (pbN1_25680, thiD), as in step 7 of module M00127.
4) 4-Amino-5-hydroxymethyl-2-methylpyrimidine diphosphate + 4-Methyl-5-(2-phosphooxyethyl)thiazole => Thiamin monophosphate. 4-Amino-5-hydroxymethyl-2-methylpyrimidine diphosphate + 4-Methyl-5-(2-phosphooxyethyl)thiazole <=> Diphosphate + Thiamin monophosphate (R03223, EC 2.5.1.3). Catalysed by thiamine-phosphate pyrophosphorylase: thiE.

Further reactions
  Thiamin monophosphate => Thiamine. Thiamin monophosphate + H2O <=> Thiamine + Orthophosphate (R02135, EC 3.1.3.100). Catalysed by ribosome biogenesis GTPase / thiamine phosphate phosphatase: rsgA (pbN1_04630).
  Thiamin diphosphate => Thiamin monophosphate. Thiamin diphosphate + H2O <=> Thiamin monophosphate + Orthophosphate (R00615, EC 3.6.1.-). Catalysed by ribosome biogenesis GTPase / thiamine phosphate phosphatase: rsgA.
  Thiamin diphosphate => Thiamin triphosphate. Thiamin diphosphate + ADP <=> Thiamin triphosphate + AMP (R11319, EC 2.7.4.3). Catalysed by adenylate kinase: adk (pbN1_05300).
  D-Glyceraldehyde 3-phosphate + Pyruvate => 1-Deoxy-D-xylulose 5-phosphate. Pyruvate + D-Glyceraldehyde 3-phosphate <=> 1-Deoxy-D-xylulose 5-phosphate + CO2 (R05636, EC 2.2.1.7). Catalysed by 1-deoxy-D-xylulose-5-phosphate synthase: dxs (pbN1_28790).
  [Enzyme]-cysteine + L-Cysteine => [Enzyme]-S-sulfanylcysteine. [Enzyme]-cysteine + L-Cysteine <=> [Enzyme]-S-sulfanylcysteine + L-Alanine (R07460, EC 2.8.1.7). Catalysed by cysteine desulfurase: iscS (pbN1_39360), pbN1_39370.

Compounds on the reference map, across all species
NAD+; Pyridoxal phosphate; Pyruvate; Glycine; Thiamin diphosphate; L-Tyrosine; L-Cysteine; D-Glyceraldehyde 3-phosphate; Thiamine; Thiamin monophosphate; 4-Amino-5-hydroxymethyl-2-methylpyrimidine; Thiamine acetic acid; Thiamin triphosphate; Aminoimidazole ribotide; 5-(2-Hydroxyethyl)-4-methylthiazole; 4-Methyl-5-(2-phosphooxyethyl)thiazole; 4-Amino-2-methyl-5-(phosphooxymethyl)pyrimidine; 4-Amino-5-hydroxymethyl-2-methylpyrimidine diphosphate; Thiamine aldehyde; 1-Deoxy-D-xylulose 5-phosphate; Iminoglycine; Sulfur-carrier protein; [Enzyme]-cysteine; [Enzyme]-S-sulfanylcysteine; Adenylyl-[sulfur-carrier protein]; Thiocarboxy-[sulfur-carrier protein]; N-Formyl-4-amino-5-aminomethyl-2-methylpyrimidine; 2-[(2R,5Z)-2-Carboxy-4-methylthiazol-5(2H)-ylidene]ethyl phosphate; 2-(2-Carboxy-4-methylthiazol-5-yl)ethyl phosphate; 4-Amino-5-aminomethyl-2-methylpyrimidine; ADP-5-ethyl-4-methylthiazole-2-carboxylate

Related pathways
  Glycolysis / Gluconeogenesis; Purine metabolism; Glycine, serine and threonine metabolism; Cysteine and methionine metabolism; Phenylalanine, tyrosine and tryptophan biosynthesis; Vitamin B6 metabolism
